Lipoic acid metabolism in Trypanosoma cruzi (strain CL Brener)
Subsystem of Path2Models BMID000000141095, a genome-scale metabolic model of Trypanosoma cruzi (strain CL Brener). It holds 6 reactions and 5 genes.
The model assigns no subsystems; reactions are grouped by the KEGG pathway of their KEGG reaction, so a group may be only a fragment of its pathway. Arrows are two-way because the pipeline did not curate directions.

1. R07771, EC 2.7.7.63
   AMP + a [lipoyl-carrier protein] N6-lipoyl-L-lysine ⇌ lipoyl-AMP(1-) + apoprotein  (intracellular)
   Genes: 510857_50
   KEGG R07771

2. ATP:lipoate adenylyltransferase, EC 2.7.7.63
   H(+) + lipoate + ATP ⇌ diphosphate(3-) + lipoyl-AMP(1-)  (intracellular)
   Genes: 510857_50
   KEGG R07770

3. lipoyl-[acp]:protein N6-lipoyltransferase, EC 2.3.1.181
   holo-[acyl-carrier protein] + a [lipoyl-carrier protein] N6-lipoyl-L-lysine ⇌ Lipoyl-[acp] + apoprotein  (intracellular)
   Genes: 508851_40 or 511587_120
   KEGG R07769

4. octanoyl-[acp]:sulfur sulfurtransferase, EC 2.8.1.8
   2 5'-deoxyadenosine + 2 L-methionine zwitterion + Lipoyl-[acp] ⇌ 2 S-adenosyl-L-methionine + 2 a sulfur acceptor + octanoyl-[acyl-carrier protein]  (intracellular)
   Genes: 506211_10 or 511291_30
   KEGG R07768

5. protein N6-(octanoyl)lysine:sulfur sulfurtransferase, EC 2.8.1.8
   2 5'-deoxyadenosine + 2 L-methionine zwitterion + a [lipoyl-carrier protein] N6-lipoyl-L-lysine ⇌ 2 S-adenosyl-L-methionine + Protein N6-(octanoyl)lysine + 2 a sulfur acceptor  (intracellular)
   Genes: 506211_10 or 511291_30
   KEGG R07767

6. octanoyl-[acp]:protein N6-octanoyltransferase, EC 2.3.1.181
   apoprotein + octanoyl-[acyl-carrier protein] ⇌ Protein N6-(octanoyl)lysine + holo-[acyl-carrier protein]  (intracellular)
   Genes: 508851_40 or 511587_120
   KEGG R07766